Uterine natural killer cells and progesterone, estrogen, and chorionic gonadotropin
Rattus norvegicus pathway, WikiPathways WP5569
This pathway was inferred from Homo sapiens pathway WP5569.gpml (WP5569_r140808) with a 87.0% conversion rate.
Classified as: natural killer cell; cytokine mediated signaling pathway; Jak-Stat signaling pathway; immune response pathway; immune system disease; extravillous trophoblast; endothelial cell; chemokine mediated signaling pathway; integrin mediated signaling pathway

Immunometabolism at maternal-fetal interface: interactions between the hormones progesterone (P4), estrogen (estradiol, E2), and human chorionic gonadotropin (hCG) and uterine natural killer cells (uNK). This model represents the secretory phase of the menstrual cycle and first trimester period of pregnancy for these interactions.

Interactions:
- Il15 [endometrial stromal cell] stimulates Nk cell proliferation and differentiation (PMID 34681751)
- Nk-cell -> Nk-cell (PMID 36681283, 16107277)
- Progesterone stimulates Sell (PMID 36681283, 16107277)
- Sell binds Itga4 [lymph node] (PMID 36681283, 16107277)
- Itga4 [lymph node] stimulates (Cx3cl1, Ccl3, Ccl12, Ccl4, CCL2, Ccl7, Ccl5, CXCL8) (PMID 16136782, 16107277)
- (Cx3cl1, Ccl3, Ccl12, Ccl4, CCL2, Ccl7, Ccl5, CXCL8) stimulates Nk cell chemotaxis into endometrium (PMID 16136782)
- Pgr [endometrial stromal cell] stimulates (Cx3cl1, Cxcl10, CXCL8, CCL2) (PMID 34426671)
- Pgr [endometrial stromal cell] stimulates Il15 [endometrial stromal cell] (PMID 34681751)
- Pgr [endometrial stromal cell] stimulates Cxcl12 [extracellular region]
- (Cx3cl1, Cxcl10, CXCL8, CCL2) stimulates Local uNk cell proliferation & differentiation (PMID 34426671)
- Il15 [endometrial stromal cell] stimulates Local uNk cell proliferation & differentiation
- Il15 [endometrial stromal cell] binds Il2rg:Il2rb:Il15ra complex (PMID 34681751)
- Il2rg:Il2rb:Il15ra complex stimulates GAB3 [uNk-cell] (PMID 34681751)
- GAB3 [uNk-cell] stimulates (Mapk11, MAPK3, Map2k4) (PMID 34681751)
- (Mapk11, MAPK3, Map2k4) stimulates Anti-inflammatory (PMID 34681751)
- Cxcl12 [extracellular region] stimulates Local uNk cell proliferation & differentiation (PMID 25820695)
- Cxcl12 [extracellular region] binds Cxcr4 [uNk-cell] (PMID 25820695)
- Progesterone stimulates (Il15, Cxcl10, CXCL8, Il6, Cxcl11) (PMID 34681751, 36681283, 39603954, 16136782, 18396783, 34512661)
- Progesterone binds Pgr (PMID 34681751, 12620484)
- Progesterone binds Nr3c1 [uNk-cell] (PMID 22380541, 28874155, 34512661)
- Progesterone stimulates HLA-G (PMID 25870595, 30619262, 34512661)
- Progesterone stimulates Pibf1 (PMID 30619262)
- (Il15, Cxcl10, CXCL8, Il6, Cxcl11) stimulates Trophoblast invasion (PMID 36681283, 39603954, 34681751, 16136782, 34512661)
- Pgr stimulates Vegfa [endometrial stromal cell]
- Vegfa [endometrial stromal cell] stimulates Angiogenesis & uNK cell homing
- Nr3c1 [uNk-cell] -| (Ifng, Cd69) (PMID 22380541, 28874155)
- (Ifng, Cd69) stimulates Anti-inflammatory
- HLA-G binds Kir3dl1 (PMID 25870595, 34512661)
- Kir3dl1 stimulates (Il6, CXCL8, Tnf) (PMID 25870595)
- (Il6, CXCL8, Tnf) stimulates Spiral artery remodeling (PMID 25870595)
- Pibf1 stimulates (Il3, Il10, Il4) (PMID 30619262)
- Sell [Nk-cell] binds Vcam1 (PMID 16136782)
- Sell [Nk-cell] binds Itga4 (PMID 16136782, 16107277)
- Sell [Nk-cell] binds Madcam1 (PMID 16136782)
- Estrogen binds Esr2 (PMID 25820695)
- Esr2 stimulates Cxcr4 [uNk-cell] (PMID 25820695)
- Esr2 stimulates CCL2 [uNk-cell] (PMID 25820695, 34512661)
- CCL2 [uNk-cell] stimulates Vegfa [endometrial stromal cell] (PMID 25820695)
- Jak3:Jak1:Il2rg:Il2rb:Il15ra complex catalyses (Stat5a, Stat5b) (PMID 33815365)
- (Stat5a, Stat5b) stimulates (Bcl2, MCL1, Vegfa) (PMID 33815365)
- Jak1 [uNk-cell] binds Il15ra [uNk-cell] (PMID 33815365)
- Jak1 [uNk-cell] binds Il2rb [uNk-cell] (PMID 33815365)
- Estradiol binds Esr2 [endometrial stromal cell] (PMID 15557169)
- Esr2 [endometrial stromal cell] stimulates (Cxcl11, Cxcl10) (PMID 15557169)
- (Cxcl11, Cxcl10) binds Cxcr3 (PMID 15557169)
- Cxcr3 stimulates Nk cell chemotaxis into endometrium (PMID 15557169, 16107277)
- Jak3 [uNk-cell] binds Il2rg [uNk-cell] (PMID 33815365)
- Progesterone binds Pgr [endometrial stromal cell] (PMID 15557169)
- Pgr [endometrial stromal cell] stimulates (Cxcl11, Cxcl10) (PMID 15557169, 16136782)
- extracellular region stimulates Anti-inflammatory (PMID 30619262)
- Vegfa [extracellular region] stimulates Spiral artery remodeling
- Progesterone binds Pgr [endometrial stromal cell] (PMID 34681751)
- NKp46 (Ncr1) [uNk-cell] stimulates Unknown hormone interaction
- Ncr3 [uNk-cell] stimulates Unknown hormone interaction
- NKp44 [uNk-cell] stimulates Unknown hormone interaction
- hCG binds Mrc1 [uNk-cell] (PMID 31921157)
- Mrc1 [uNk-cell] stimulates (Angpt1, Angpt2, Vegfa) (PMID 31921157)
- (Angpt1, Angpt2, Vegfa) stimulates Spiral artery remodeling (PMID 31921157)
- Nk-cell -> eNk-cell (PMID 35720413)
- Nk-cell -> uNk1-cell (PMID 35720413)
- Nk-cell -> uNk2-cell (PMID 35720413)
- Nk-cell -> uNK3-cell (PMID 35720413)

Also drawn, without a connecting line: Gata2 [endometrial stromal cell]

Genes and proteins (48): Bcl2, Mapk11, Cx3cl1, Cxcl12, Ccl3, Ccl12, MAPK3, Jak3, Stat5a, Ccl4, Map2k4, Angpt1, Jak1, Angpt2, Cxcr4, Mrc1, Kir3dl1, Cxcl10, Vegfa, Esr2, Ccl2, Il3, Il6, Il15, Cxcl11, Pgr, Ncr3, Nr3c1, Ncr1, Ifng, Cd69, Itga4, Ccl7, Ccl5, Sell, Cxcr3, Gata2, Tnf, Pibf1, Il10, Il4, Stat5b, MCL1, Il2rg, Il2rb, Il15ra, Madcam1, Vcam1

Metabolites: Estradiol, Progesterone, Estrogen, hCG

Diagram labels: First trimester period (decidualization); Nk-cell; Circulating peripheral Nk-cells; Endometrium; Blastocyst; Lymph node; Nk cell chemotaxis into endometrium; Endothelial cell; EVT; EVT cells; Endometrial cell; Endometrial stromal cell; RECRUITMENT; Transmigration of Nk-cell; MIGRATION; Cell survival; uNk-cell; Nucleus; PROLIFERATION; DIFFERENTIATION; Main subgroup of uNk-cell (55%)
Notes on components:
- Nr3c1: Glucocorticoid receptor
References:
- Qu X et al. (2008) Osteopontin expression in human decidua is associated with decidual natural killer cells recruitment and regulated by progesterone. In Vivo. PMID 18396783
- Gregori S et al. (2015) HLA-G Orchestrates the Early Interaction of Human Trophoblasts with the Maternal Niche. Front Immunol. PMID 25870595
- Gordon SM (2021) Interleukin-15 in Outcomes of Pregnancy. Int J Mol Sci. PMID 34681751
- Szekeres-Bartho J et al. (2018) The Role of Extracellular Vesicles and PIBF in Embryo-Maternal Immune-Interactions. Front Immunol. PMID 30619262
- van den Heuvel MJ et al. (2005) Trafficking of circulating pro-NK cells to the decidualizing uterus: regulatory mechanisms in the mouse and human. Immunol Invest. PMID 16136782
- Gibson DA et al. (2015) Estrogen-dependent regulation of human uterine natural killer cells promotes vascular remodelling via secretion of CCL2. Hum Reprod. PMID 25820695
- Guo W et al. (2012) Glucocorticoid receptor mediates the effect of progesterone on uterine natural killer cells. Am J Reprod Immunol. PMID 22380541
- Motomura K et al. (2023) The effects of progesterone on immune cellular function at the maternal-fetal interface and in maternal circulation. J Steroid Biochem Mol Biol. PMID 36681283
- Sentman CL et al. (2004) Recruitment of uterine NK cells: induction of CXC chemokine ligands 10 and 11 in human endometrium by estradiol and progesterone. J Immunol. PMID 15557169
- Kitaya K et al. (2003) Effect of female sex steroids on human endometrial CD16neg CD56bright natural killer cells. Fertil Steril. PMID 12620484
- Zhang X et al. (2021) Role of Decidual Natural Killer Cells in Human Pregnancy and Related Pregnancy Complications. Front Immunol. PMID 34512661
- Wang F et al. (2021) Biology and pathology of the uterine microenvironment and its natural killer cells. Cell Mol Immunol. PMID 34426671
- van den Heuvel M et al. . PMID 16107277
- Gong H et al. (2017) The regulation of ovary and conceptus on the uterine natural killer cells during early pregnancy. Reprod Biol Endocrinol. PMID 28874155
- Schumacher A et al. (2019) Human Chorionic Gonadotropin-Mediated Immune Responses That Facilitate Embryo Implantation and Placentation. Front Immunol. PMID 31921157
- Xie M et al. (2022) Uterine Natural Killer Cells: A Rising Star in Human Pregnancy Regulation. Front Immunol. PMID 35720413
- Zhou J et al. (2025) Cytokine modulation and immunoregulation of uterine NK cells in pregnancy disorders. Cytokine Growth Factor Rev. PMID 39603954
- Wang X et al. (2021) Transcription Factors Associated With IL-15 Cytokine Signaling During NK Cell Development. Front Immunol. PMID 33815365